AMP biosynthesis via salvage pathway in Rubritalea squalenifaciens DSM 18772

Class: Purine metabolism. Proteins placed by automatic annotation (unreviewed entries).

Sub-pathway: AMP from ADP
Step 1 of 1: adenylate kinase (EC 2.7.4.3). Genes: adk (SAMN02745181_1844, A0A1M6IKZ1), adk (SAMN02745181_3678, A0A1M6RT74)
  AMP + ATP = 2 ADP [RHEA:12973]

Sub-pathway: AMP from adenine
Step 1 of 1: adenine phosphoribosyltransferase (EC 2.4.2.7). Genes: apt (SAMN02745181_1468, A0A1M6HGP7)
  AMP + diphosphate = 5-phospho-alpha-D-ribose 1-diphosphate + adenine [RHEA:16609]
